EMBL GEMs Arcobacter lekithochrous LFT 1 7: 4 hydroxyphenylacetate catabolism
Organism: Arcobacter lekithochrous LFT 1 7
4 reactions and 1 gene.
The model file names no subsystems; reactions are grouped by the subsystem or pathway that their identifiers have in BiGG, VMH, KEGG or MetaCyc, so a group may be only a fragment of its pathway.

- O2 + 3-4-Dihydroxyphenylacetate => H+ + 2-Hydroxy-5-carboxymethylmuconate-Semialdehyde in the cytosol. 3 4 dihydroxyphenylacetate 2 3 dioxygenase (EC 1.13.11.15), no gene assigned.
- H2O + Nicotinamide adenine dinucleotide + 2-Hydroxy-5-carboxymethylmuconate-Semialdehyde => 2 H+ + Nicotinamide adenine dinucleotide - reduced + 5-Carboxymethyl-2-hydroxymuconate in the cytosol. 4 carboxy 2 hydroxymuconate 6 semialdehyde dehydrogenase (EC 1.2.1.60), no gene assigned.
- 5-Carboxymethyl-2-hydroxymuconate => 5-Carboxy-2-oxohept-3-enedioate in the cytosol. 5 carboxymethyl 2 hydroxymuconate delta isomerase (EC 5.3.3.10), no gene assigned.
- H+ + 5-Carboxy-2-oxohept-3-enedioate => CO2 + 2-Hydroxyhepta-2-4-dienedioate in the cytosol. 5 carboxy 2 oxohept 3 enedioate decarboxylation, encoded by WP_071627048.1.